XMP biosynthesis via de novo pathway in Streptosporangium minutum

Class: Purine metabolism. Proteins placed by automatic annotation (unreviewed entries).

Sub-pathway: XMP from IMP
Step 1 of 1: IMP dehydrogenase (EC 1.1.1.205). Genes: guaB (CA984_34195, A0A243R9N9)
  IMP + NAD(+) + H2O = XMP + NADH + H(+) [RHEA:11708]
